Clusters of the STRING functional association network
Organism: Cavia porcellus
Each line gives the genes, then the name.

SCFD1, GOSR1, BET1, Gosr2, YKT6 -> Snare region anchored in the vesicle membrane C-terminus, and BET1, SNARE domain
KDELR1, TMED2, GBF1, TMED10, TMED9, ARL5A, ARL5B, ARF5, TICAM1, COPB2, COPB1, COPG1, H0VZG4_CAVPO, COPZ2, ARFGAP3, H0W3L7_CAVPO, TSGA13, ARCN1, KDELR3, Tmed7, ARL11, TMED4, KDELR2, COPA, TMED3, ARFGAP1, Arf4, COPZ1, COPE, Ticam2, SURF4, ARFGAP2, PRR15L -> COPI-coated vesicle membrane, and COPI-coated vesicle budding
KDELR1, GBF1, ARL5A, ARF5, COPB2, COPB1, COPG1, COPZ2, ARFGAP3, H0W3L7_CAVPO, TSGA13, ARCN1, KDELR3, COPA, ARFGAP1, Arf4, COPZ1, COPE, ARFGAP2, PRR15L -> COPI-coated vesicle membrane, and COPI coating of Golgi vesicle
GBF1, ARL5A, COPB2, COPB1, COPG1, COPZ2, ARFGAP3, H0W3L7_CAVPO, TSGA13, ARCN1, COPA, ARFGAP1, COPZ1, COPE, ARFGAP2 -> COPI vesicle coat, and COPI coating of Golgi vesicle
COPB2, COPB1, COPG1, COPZ2, TSGA13, ARCN1, COPA, COPZ1, COPE, ARFGAP2 -> COPI vesicle coat
COPB2, COPB1, ARCN1, COPA, COPE -> Coatomer, WD associated region, and Cerebellar Purkinje cell layer maturation
GBF1, ARL5A, ARFGAP3, H0W3L7_CAVPO, ARFGAP1 -> COPI coating of Golgi vesicle, and Coatomer gamma subunit
TMED2, TMED10, TMED9, TICAM1, H0VZG4_CAVPO, Tmed7, TMED4, KDELR2, TMED3, Ticam2, SURF4 -> Transmembrane emp24 domain-containing protein, and TIR domain-containing adapter molecule 1/2
TMED2, TMED10, H0VZG4_CAVPO, Tmed7, TMED3, Ticam2 -> Transmembrane emp24 domain-containing protein
RAB33A, FILIP1L, TRAPPC2L, TRAPPC9, TBC1D20, TRAPPC12, TRAPPC13, TRAPPC6B, H0VIG5_CAVPO, TRAPPC11, TRAPPC8, TRAPPC3L, TRAPPC4, LOC100732332, TRAPPC5, RAB43, LCA5L, RAB33B, TRAPPC6A, LOC100719969, Trappc2, TRAPPC3, ATG16L1, RABL6, TRAPPC1 -> TRAPP complex, and Rab33A/B
TRAPPC2L, TRAPPC9, TRAPPC12, TRAPPC13, TRAPPC6B, H0VIG5_CAVPO, TRAPPC11, TRAPPC8, TRAPPC3L, TRAPPC4, LOC100732332, TRAPPC5, LCA5L, TRAPPC6A, LOC100719969, Trappc2, TRAPPC3, TRAPPC1 -> TRAPP complex
TRAPPC2L, TRAPPC9, TRAPPC12, TRAPPC13, TRAPPC6B, H0VIG5_CAVPO, TRAPPC11, TRAPPC8, TRAPPC3L, TRAPPC4, TRAPPC5, TRAPPC1 -> TRAPP complex
TRAPPC2L, TRAPPC9, TRAPPC6B, H0VIG5_CAVPO, TRAPPC4, TRAPPC5, TRAPPC1 -> TRAPP complex
RAB33A, TBC1D20, RAB43, RAB33B, ATG16L1 -> Rab33A/B, and Autophagy protein 16 (ATG16)
CLINT1, VAMP8, TGFBRAP1, SYT1, STX8, Vti1b, SNAP25, SNAP29, STX1A, VPS16, SNAP23, Vps33b, VTI1A, VPS11, SNAP47, Vps33a, VPS8, NAPA, STX2, MON1A, STX12, VAMP4, Ccz1, STX4, VPS18, STXBP2, STX19, VAMP5, VAMP7, H0W4C9_CAVPO, H0W6Z4_CAVPO, STX16, ENSCPOP00000021419, LOC134474345, VAMP1, VPS39, VPS41, STXBP3, VIPAS39, RAB7B, VAMP3, CPLX1, STXBP1, Nsf, STX6, ENSCPOP00000026864, STX11, NAPG, NAIF1, STX7, MON1B, STX3, RAB9A, NAPB, Vamp2, STX17, STX1B -> SNARE complex, and CORVET complex
VAMP8, SYT1, STX8, Vti1b, SNAP25, SNAP29, STX1A, SNAP23, VTI1A, SNAP47, NAPA, STX2, STX12, VAMP4, STX4, STXBP2, STX19, VAMP5, VAMP7, H0W6Z4_CAVPO, STX16, ENSCPOP00000021419, LOC134474345, VAMP1, STXBP3, VAMP3, CPLX1, STXBP1, Nsf, STX6, ENSCPOP00000026864, STX11, NAPG, NAIF1, STX7, STX3, NAPB, Vamp2, STX17, STX1B -> SNARE complex
VAMP8, SYT1, STX8, Vti1b, SNAP25, SNAP29, STX1A, SNAP23, VTI1A, SNAP47, NAPA, STX2, STX12, VAMP4, STX4, STXBP2, VAMP7, H0W6Z4_CAVPO, STX16, LOC134474345, VAMP1, VAMP3, CPLX1, STXBP1, Nsf, STX6, ENSCPOP00000026864, NAPG, STX7, STX3, NAPB, Vamp2, STX17, STX1B -> SNARE complex
SYT1, SNAP25, STX1A, SNAP23, SNAP47, NAPA, STX2, STX4, STXBP2, H0W6Z4_CAVPO, VAMP1, VAMP3, CPLX1, STXBP1, ENSCPOP00000026864, STX3, Vamp2, STX1B -> Exocytic insertion of neurotransmitter receptor to postsynaptic membrane, and SNARE complex assembly
SNAP25, STX1A, SNAP23, NAPA, STX2, STX4, H0W6Z4_CAVPO, VAMP1, VAMP3, STXBP1, ENSCPOP00000026864, Vamp2, STX1B -> SNARE complex assembly, and SNAP-25 domain
SNAP23, STX2, STX4, VAMP1, ENSCPOP00000026864 -> Cornified envelope assembly, and SNAP-25 domain
SNAP25, STX1A, NAPA, VAMP3, Vamp2 -> Synaptobrevin 2-SNAP-25-syntaxin-1a complex, and SNAP-25 domain
VAMP8, STX8, Vti1b, SNAP29, VTI1A, STX12, VAMP4, VAMP7, STX16, STX6, STX7, NAPB, STX17 -> Helical region found in SNAREs, and Azurophil granule membrane
VTI1A, STX12, VAMP4, STX16, STX6, NAPB -> Synaptic vesicle to endosome fusion, and NSF attachment protein
TGFBRAP1, VPS16, Vps33b, VPS11, Vps33a, VPS8, VPS18, VPS39, VPS41, VIPAS39, RAB9A -> CORVET complex, and Vacuolar HOPS complex
VPS16, VPS11, VPS18, VPS39, VPS41 -> HOPS complex
SEC22A, USE1, RINT1, BNIP1, STX18 -> Regulation of ER to Golgi vesicle-mediated transport, and Vesicle-trafficking protein Sec22a/c
ROBO3, NELL2, UNC5C, DCC, NTN3, PTPRD, UNC5B, IL1RAPL2, SLITRK3, LRFN5, DSCAM, SLIT1, LRFN4, IGDCC3, ROBO1, SLIT3, PTPRS, IL1RAPL1, NTN4, DSCAML1, SLITRK1, DRAXIN, NTNG1, FLRT1, LRRC4C, VASN, AMIGO3, UNC5A, ROBO2, LRFN2, LRRC4B, LRTM2, LRRC4, SLIT2, UNC5D, NTNG2, SDK2, LRFN1, NTN5, PTPRA, FLRT2, ENSCPOP00000028080, PTPRE, ROBO4, AMIGO1 -> Mixed, incl. Receptor-type tyrosine-protein phosphatases, and Netrin-activated signaling pathway
RGP1, COG5, ARL13B, COG6, H0V179_CAVPO, Cog8, CCDC186, EIPR1, VPS54, COG3, RAB36, TMF1, COG2, RIC1, COG7, H0VUN9_CAVPO, VPS51, LOC100716779, COG4, VPS50, ENSCPOP00000023364, VPS53, RAB6B, RUNDC1, RAB30, SMIM7, RAB34, VPS52, SYS1-DBNDD2, ARFRP1 -> Retrograde transport at the Trans-Golgi-Network, and EARP complex
RGP1, COG5, ARL13B, COG6, H0V179_CAVPO, Cog8, COG3, RAB36, TMF1, COG2, RIC1, COG7, H0VUN9_CAVPO, LOC100716779, COG4, RAB30, SMIM7, RAB34 -> Retrograde transport, vesicle recycling within Golgi, and Ric1-Rgp1 guanyl-nucleotide exchange factor complex
COG5, COG6, H0V179_CAVPO, Cog8, COG3, COG2, COG7, H0VUN9_CAVPO, LOC100716779, COG4, SMIM7 -> Retrograde transport, vesicle recycling within Golgi
COG5, COG6, COG3, COG2, COG7 -> Retrograde transport, vesicle recycling within Golgi
ROBO3, NELL2, UNC5C, DCC, NTN3, UNC5B, DSCAM, SLIT1, IGDCC3, ROBO1, SLIT3, NTN4, DSCAML1, DRAXIN, UNC5A, ROBO2, LRTM2, SLIT2, UNC5D, NTN5, FLRT2, ROBO4 -> Netrin-activated signaling pathway, and Signaling by ROBO receptors
UNC5C, DCC, NTN3, UNC5B, DSCAM, IGDCC3, NTN4, DSCAML1, DRAXIN, UNC5A, UNC5D, NTN5, FLRT2 -> Netrin-activated signaling pathway, and Netrin C-terminal Domain
VPS54, VPS51, VPS50, VPS53, VPS52 -> GARP complex
UNC5C, DCC, NTN3, UNC5B, UNC5A, UNC5D, FLRT2 -> Netrin receptor activity, and Cell adhesion involved in heart morphogenesis
RAB11FIP2, RAB25, FAM189A1, FAM189A2, EXOC2, EXOC6, CRACR2B, EXOC3, MYO5C, RAB11FIP3, EXOC6B, EXOC3L1, TNFAIP2, RAB11FIP4, EXOC5, RAB3IL1, Myo5b, Rabl2b, RAB37, GAREM1, EXOC8, RAB11FIP5, EXOC3L2, EXOC4, RAB11A, RAB11B, EXOC7, SFXN5, RILPL2, EXOC1, Rab11fip1, EXOC3L4, EXOC1L, FAM189B -> Mixed, incl. Exocyst, and FIP domain
FAM189A1, FAM189A2, EXOC2, EXOC6, CRACR2B, EXOC3, MYO5C, EXOC6B, EXOC3L1, TNFAIP2, EXOC5, RAB3IL1, Rabl2b, RAB37, GAREM1, EXOC8, EXOC3L2, EXOC4, EXOC7, RILPL2, EXOC1, EXOC3L4, EXOC1L, FAM189B -> Exocyst, and Endosomal transmembrane epsin interactor 1-3
EXOC2, EXOC6, EXOC3, EXOC6B, EXOC3L1, TNFAIP2, EXOC5, RAB3IL1, Rabl2b, RAB37, EXOC8, EXOC3L2, EXOC4, EXOC7, EXOC1, EXOC3L4, EXOC1L -> Exocyst
EXOC2, EXOC6, EXOC3, EXOC6B, EXOC3L1, EXOC5, EXOC8, EXOC4, EXOC7, EXOC1, EXOC3L4, EXOC1L -> Exocyst
EXOC2, EXOC5, EXOC8, EXOC4, EXOC7, EXOC1 -> Exocyst
